Lipoprotein biosynthesis (diacylglyceryl transfer) in Niallia nealsonii

Class: Protein modification. Proteins placed by automatic annotation (unreviewed entries).

Member: phosphatidylglycerol--prolipoprotein diacylglyceryl transferase (EC 2.5.1.145). Genes: lgt (CWS01_10865, A0A2N0Z1V1)
  L-cysteinyl-[prolipoprotein] + a 1,2-diacyl-sn-glycero-3-phospho-(1'-sn-glycerol) = an S-1,2-diacyl-sn-glyceryl-L-cysteinyl-[prolipoprotein] + sn-glycerol 1-phosphate + H(+) [RHEA:56712]
